Thymidylate biosynthesis in Alkalihalobacillus sp. LMS39

Genome GCF_022812285.1 (Bacilli); 3 of 7 orthologous groups present.

- Dut2, Dimeric dUTPase (COG4508; EC 3.6.1.23): MM271_RS19705 (WP_243529206.1, 161 aa)
  dUTP + H2O = dUMP + diphosphate + H(+)
- ThyA, Thymidylate synthase (COG0207; EC 2.1.1.45): MM271_RS21225 (WP_243529514.1, 318 aa)
  dUMP + (6R)-5,10-methylene-5,6,7,8-tetrahydrofolate = 7,8-dihydrofolate + dTMP
- Tmk, Thymidylate kinase (COG0125; EC 2.7.4.9): MM271_RS00185 (WP_243530382.1, 210 aa)
  dTMP + ATP = dTDP + ADP
Not found in this genome: NrdD (COG1328), Dcd (COG0717), Dut (COG0756), ThyX (COG1351)
